EMBL GEMs Oscillibacter valericigenes Sjm18 20: NAD Metabolism
Organism: Oscillibacter valericigenes Sjm18 20
5 reactions and 3 genes.
The model file names no subsystems; reactions are grouped by the subsystem or pathway that their identifiers have in BiGG, VMH, KEGG or MetaCyc, so a group may be only a fragment of its pathway.

1. Nicotinate-mononucleotide adenylyltransferase, EC 6.3.5.1
   ATP + Deamino-NAD+ + L-Glutamine + H2O → AMP + L-Glutamate + H+ + NAD+ + Diphosphate  (cytosol)
   Genes: WP_014115909.1

2. Nicotinamide ribonucleotide phosphohydrolase, EC 3.1.3.5
   H2O + NMN → Phosphate + N Ribosylnicotinamide C11H15N2O5  (cytosol)
   Genes: WP_014118530.1

3. Purine nucleoside phosphorylase, EC 2.4.2.1
   Phosphate + N Ribosylnicotinamide C11H15N2O5 ⇌ H+ + Nicotinamide + Alpha-D-Ribose 1-phosphate  (cytosol)
   Genes: WP_014119392.1

4. Nicotinate D-ribonucleotide synthase (ATP), EC 2.7.1.173
   ATP + Nicotinate D-ribonucleoside → ADP + H+ + Nicotinate D-ribonucleotide  (cytosol)
   Genes: WP_014118530.1

5. 5'-nucleotidase, EC 3.1.3.5
   H2O + Nicotinate D-ribonucleotide → Phosphate + Nicotinate D-ribonucleoside  (cytosol)
   Genes: WP_014118530.1